# Protein biosynthesis > mRNA quality control > NMD Nonsense-Mediated Decay > effector protein (SMG7)

Organism: Beta vulgaris
Source: MapMan bin assignment (PLAZA 5.0)

Genes assigned to this bin (2):
- EL10Ac4g10118
- EL10Ac3g07233

Identifier: 17.3.2.6
Parent bin: Protein biosynthesis > mRNA quality control > NMD Nonsense-Mediated Decay
